# transcobalamin II deficiency

Organism: Mus musculus
Source: Rat Genome Database disease ontology annotations
Evidence codes: ISO sequence orthology

A vitamin B12 deficiency that is characterized by a lack of vitamin B12 intestinal absorption resulting from a deficiency in the B12 transport protein TCII.

Genes annotated directly (1):
- Tcn2 (transcobalamin 2): ISO from OMIM; ISO from ClinVar PMID:12194912

Identifier: DOID:0050818
Synonyms: TC II deficiency; TCN2 deficiency
Parent terms: is a vitamin B12 deficiency
